Organism: Arabidopsis thaliana
Source: MapMan bin assignment (MapMan store resource 532)

Genes assigned to this bin (2):
- AT1G73570 (HCP-like superfamily protein)
- EBS5 (HCP-like superfamily protein)

MapMan bin: Protein homeostasis > ubiquitin-proteasome system > membrane-associated protein degradation > ER-associated protein degradation (ERAD) > HRD1 E3 ubiquitin ligase complex > adaptor protein component HRD3
Identifier: 19.2.4.2.1.3
Parent bin: Protein homeostasis > ubiquitin-proteasome system > membrane-associated protein degradation > ER-associated protein degradation (ERAD) > HRD1 E3 ubiquitin ligase complex
